A KEGG organism pathway
Organism: Nocardioides coralli (Prokaryotes > Bacteria > Actinomycetota > Nocardioides)
Derived from the reference map by orthology, which does not show that the pathway is active here.

Reactions:
  L-Selenocysteine => L-Alanine + Hydrogen selenide. L-Selenocysteine + Reduced acceptor <=> Hydrogen selenide + L-Alanine + Acceptor (R03599, EC 4.4.1.16). Catalysed by cysteine desulfurase / selenocysteine lyase: K6T13_08635.
  Selenate => Adenylyl selenate. ATP + Selenate <=> Diphosphate + Adenylyl selenate (R04929, EC 2.7.7.4). Catalysed by sulfate adenylyltransferase subunit 1: cysN (K6T13_15180); sulfate adenylyltransferase subunit 2: cysD (K6T13_15175).
  L-Selenocysteine => L-Selenocystathionine. O-Phosphorylhomoserine + L-Selenocysteine <=> L-Selenocystathionine + Orthophosphate (R04944, EC 2.5.1.48). Catalysed by cystathionine gamma-synthase: K6T13_11855, K6T13_13895.
  Selenohomocysteine => L-Selenomethionine. Selenohomocysteine + 5-Methyltetrahydropteroyltri-L-glutamate <=> L-Selenomethionine + Tetrahydropteroyltri-L-glutamate (R09365, EC 2.1.1.13). Catalysed by 5-methyltetrahydrofolate--homocysteine methyltransferase: metH (K6T13_08985).
  L-Selenomethionine => Selenomethionyl-tRNA(Met). ATP + L-Selenomethionine + tRNA(Met) <=> AMP + Diphosphate + Selenomethionyl-tRNA(Met) (R04773, EC 6.1.1.10). Catalysed by methionyl-tRNA synthetase: metG (K6T13_12510).
  L-Selenocysteine => L-Selenocystathionine. O-Succinyl-L-homoserine + L-Selenocysteine <=> L-Selenocystathionine + Succinate (R04946, EC 2.5.1.48). Catalysed by cystathionine gamma-synthase: K6T13_11855, K6T13_13895.
  Selenite => Hydrogen selenide. Hydrogen selenide + 3 NADP+ + 3 H2O <=> Selenite + 3 NADPH + 5 H+ (R03596, EC 1.8.1.9). Catalysed by thioredoxin reductase (NADPH): trxB (K6T13_17270).
  Methylselenic acid => Methaneselenol. 2 NADPH + 2 H+ + Methylselenic acid <=> 2 NADP+ + 2 H2O + Methaneselenol (R09372, EC 1.8.1.9). Catalysed by thioredoxin reductase (NADPH): trxB.

This pathway is Selenocompound metabolism - Nocardioides coralli.
KEGG pathway ncq00450
Class: Metabolism > Metabolism of other amino acids
